One subsystem of EMBL GEMs Mycobacterium sinense 852014 51077 SCH5608930 a, a genome-scale metabolic model of Mycobacterium sinense 852014 51077 SCH5608930 a: 3 reactions.
The model file names no subsystems; reactions are grouped by the subsystem or pathway that their identifiers have in BiGG, VMH, KEGG or MetaCyc, so a group may be only a fragment of its pathway.

- D-Glucarate [extracellular space] + H+ [extracellular space] <-> D-Glucarate [cytosol] + H+ [cytosol]. D-glucarate transport via proton symport, reversible, no gene assigned.
- 3-hydroxycinnamic acid [extracellular space] + H+ [extracellular space] <-> 3-hydroxycinnamic acid [cytosol] + H+ [cytosol]. 3-hydroxycinnamic acid transport via proton symport, reversible, no gene assigned.
- 3-(3-hydroxy-phenyl)propionate [extracellular space] + H+ [extracellular space] <-> 3-(3-hydroxy-phenyl)propionate [cytosol] + H+ [cytosol]. 3-(3-hydroxyphenyl)propionate transport via proton symport, reversible, no gene assigned.

Subsystem: Putative Transporters